1-deoxy-D-xylulose 5-phosphate biosynthesis in Deinococcus puniceus

Class: Metabolic intermediate biosynthesis. Proteins placed by automatic annotation (unreviewed entries).

Sub-pathway: 1-deoxy-D-xylulose 5-phosphate from D-glyceraldehyde 3-phosphate and pyruvate
Step 1 of 1: 1-deoxy-D-xylulose-5-phosphate synthase (EC 2.2.1.7). Genes: dxs (SU48_06955, A0A172TD07)
  D-glyceraldehyde 3-phosphate + pyruvate + H(+) = 1-deoxy-D-xylulose 5-phosphate + CO2 [RHEA:12605]
